Organism: Gelatoporia subvermispora B. Proteins placed by automatic annotation (unreviewed entries).

Sub-pathway: (R)-mevalonate from acetyl-CoA
Step 3 of 3: hydroxymethylglutaryl-CoA reductase (NADPH) (EC 1.1.1.34). Genes: CERSUDRAFT_116857 (M2QCC1)
  (R)-mevalonate + 2 NADP(+) + CoA = (3S)-3-hydroxy-3-methylglutaryl-CoA + 2 NADPH + 2 H(+) [RHEA:15989]

Pathway: (R)-mevalonate biosynthesis (metabolic intermediate biosynthesis) in Gelatoporia subvermispora B.
